Pathway: Steroid biosynthesis - Contarinia nasturtii (swede midge)
KEGG pathway cns00100
Organism: Contarinia nasturtii (swede midge) (Eukaryotes > Animals > Insects > Diptera)
Derived from the reference map by orthology, which does not show that the pathway is active here.
Class: Metabolism > Lipid metabolism

Reactions
- Delta7-Avenasterol => 5-Dehydroavenasterol. Delta7-Avenasterol + 2 Ferrocytochrome b5 + Oxygen + 2 H+ <=> 5-Dehydroavenasterol + 2 Ferricytochrome b5 + 2 H2O (R07486, EC 1.14.19.20). Catalysed by Delta7-sterol 5-desaturase: 116348616.
- Isofucosterol => beta-Sitosterol. Isofucosterol + NADPH + H+ <=> beta-Sitosterol + NADP+ (R07488, EC 1.3.1.-). Catalysed by Delta24-sterol reductase: 116345307.
- Episterol => 5-Dehydroepisterol. Episterol + 2 Ferrocytochrome b5 + Oxygen + 2 H+ <=> 5-Dehydroepisterol + 2 Ferricytochrome b5 + 2 H2O (R07491, EC 1.14.19.20). Catalysed by Delta7-sterol 5-desaturase: 116348616.
- 24-Methylenecholesterol => Campesterol. 24-Methylenecholesterol + NADPH + H+ <=> Campesterol + NADP+ (R07493, EC 1.3.1.-). Catalysed by Delta24-sterol reductase: 116345307.
- 4,4-Dimethyl-5alpha-cholesta-8,14,24-trien-3beta-ol => 14-Demethyllanosterol. 14-Demethyllanosterol + NADP+ <=> 4,4-Dimethyl-5alpha-cholesta-8,14,24-trien-3beta-ol + NADPH + H+ (R05639, EC 1.3.1.70). Catalysed by Delta14-sterol reductase (lamin-B receptor): LBR (116340683).
- Zymosterol <=> 5alpha-Cholest-8-en-3beta-ol. Zymosterol + NADPH + H+ <=> 5alpha-Cholest-8-en-3beta-ol + NADP+ (R07498, EC 1.3.1.72). Catalysed by Delta24-sterol reductase: 116345307.
- Lathosterol => 7-Dehydrocholesterol. Lathosterol + 2 Ferrocytochrome b5 + Oxygen + 2 H+ <=> 7-Dehydrocholesterol + 2 Ferricytochrome b5 + 2 H2O (R07215, EC 1.14.19.20). Catalysed by Delta7-sterol 5-desaturase: 116348616.
- Episterol => 5,7,24(28)-Ergostatrienol. Episterol + 2 Ferrocytochrome b5 + Oxygen + 2 H+ <=> 5,7,24(28)-Ergostatrienol + 2 Ferricytochrome b5 + 2 H2O (R07505). Catalysed by Delta7-sterol 5-desaturase: 116348616.
- 24-Methylenecholesterol => 24-epi-Campesterol. 24-Methylenecholesterol + NADPH + H+ <=> 24-epi-Campesterol + NADP+ (R11096, EC 1.3.1.-). Catalysed by Delta24-sterol reductase: 116345307.
- Lanosterol <=> 24,25-Dihydrolanosterol. Lanosterol + NADPH + H+ <=> 24,25-Dihydrolanosterol + NADP+ (R03689, EC 1.3.1.72). Catalysed by Delta24-sterol reductase: 116345307.
- 14-Demethyllanosterol <=> 4,4-Dimethyl-5alpha-cholesta-8-en-3beta-ol. 14-Demethyllanosterol + NADPH + H+ <=> 4,4-Dimethyl-5alpha-cholesta-8-en-3beta-ol + NADP+ (R07499, EC 1.3.1.72). Catalysed by Delta24-sterol reductase: 116345307.
- 7-Dehydrodesmosterol <=> 7-Dehydrocholesterol. 7-Dehydrodesmosterol + NADPH + H+ <=> 7-Dehydrocholesterol + NADP+ (R07507, EC 1.3.1.72). Catalysed by Delta24-sterol reductase: 116345307.
- Lathosterol <=> 5alpha-Cholesta-7,24-dien-3beta-ol. Lathosterol + NADP+ <=> 5alpha-Cholesta-7,24-dien-3beta-ol + NADPH + H+ (R05703, EC 1.3.1.72). Catalysed by Delta24-sterol reductase: 116345307.
- Cholesterol <=> Desmosterol. Cholesterol + NADP+ <=> Desmosterol + H+ + NADPH (R01457, EC 1.3.1.72). Catalysed by Delta24-sterol reductase: 116345307.
- Cholesterol ester => Cholesterol. Cholesterol ester + H2O <=> Cholesterol + Fatty acid (R01462, EC 3.1.1.13). Catalysed by lysosomal acid lipase/cholesteryl ester hydrolase: 116336975, 116346123, 116340696, 116348247, 116348266, 116348919, 116343659.
